Organism: Cohnella candida. Proteins placed by automatic annotation (unreviewed entries).

Sub-pathway: L-threonine from L-aspartate
Step 1 of 5: aspartate kinase (EC 2.7.2.4). Genes: dapG (EAV92_05300, A0A3G3JUY8), EAV92_09860 (A0A3G3JX67)
  L-aspartate + ATP = 4-phospho-L-aspartate + ADP [RHEA:23776]
Step 2 of 5: aspartate-semialdehyde dehydrogenase (EC 1.2.1.11). Genes: asd (EAV92_05295, A0A3G3JUX6)
  L-aspartate 4-semialdehyde + phosphate + NADP(+) = 4-phospho-L-aspartate + NADPH + H(+) [RHEA:24284]
Step 3 of 5: homoserine dehydrogenase (EC 1.1.1.3). Genes: EAV92_11830 (A0A3G3JY57)
  L-homoserine + NADP(+) = L-aspartate 4-semialdehyde + NADPH + H(+) [RHEA:15761]
Step 4 of 5: homoserine kinase (EC 2.7.1.39). Genes: thrB (EAV92_11825, A0A3G3JY75)
  L-homoserine + ATP = O-phospho-L-homoserine + ADP + H(+) [RHEA:13985]
Step 5 of 5: threonine synthase (EC 4.2.3.1). Genes: EAV92_10750 (A0A3G3JYS4)
  O-phospho-L-homoserine + H2O = L-threonine + phosphate [RHEA:10840]

Pathway: L-threonine biosynthesis (amino-acid biosynthesis) in Cohnella candida.
